Organism: Sorghum bicolor
Source: MapMan bin assignment (PLAZA 5.0)

Genes assigned to this bin (2):
- LOC110430888 (uncharacterized LOC110430888)
- LOC8055471 (uncharacterized LOC8055471)

MapMan bin: RNA processing > RNA modification > mRNA methylation > N6-methyladenosine demethylation > demethylase (ALKBH9)
Identifier: 16.5.8.3.1
Parent bin: RNA processing > RNA modification > mRNA methylation > N6-methyladenosine demethylation
